Pathway: Carotenoid biosynthesis - Leuconostoc citreum
KEGG pathway lci00906
Organism: Leuconostoc citreum (Prokaryotes > Bacteria > Bacilli > Leuconostoc)
Derived from the reference map by orthology, which does not show that the pathway is active here.
Class: Metabolism > Metabolism of terpenoids and polyketides

Lycopene biosynthesis, geranylgeranyl-PP => lycopene (module M00097, complete in this genome):
(1) Geranylgeranyl diphosphate => Prephytoene diphosphate. 2 Geranylgeranyl diphosphate <=> Diphosphate + Prephytoene diphosphate (R02065, EC 2.5.1.32). Catalysed by 15-cis-phytoene synthase: crtM (LCK_00789).
(2) Prephytoene diphosphate => 15-cis-Phytoene. Prephytoene diphosphate <=> Diphosphate + 15-cis-Phytoene (R04218, EC 2.5.1.32). Catalysed by 15-cis-phytoene synthase: crtM.
(3) 15-cis-Phytoene => 15,9'-dicis-Phytofluene. Reaction R09653. No gene is listed for this step.
(4) 15,9'-dicis-Phytofluene => 9,15,9'-tricis-zeta-Carotene. Reaction R09654. No gene is listed for this step.
(5) 9,15,9'-tricis-zeta-Carotene => 9,9'-dicis-zeta-Carotene. Reaction R09655. No gene is listed for this step.
(6) 9,9'-dicis-zeta-Carotene => 7,9,9'-tricis-Neurosporene. Reaction R09656. No gene is listed for this step.
(7) 7,9,9'-tricis-Neurosporene => 7,9,7',9'-tetracis-Lycopene. Reaction R09658. No gene is listed for this step.
(8) 7,9,7',9'-tetracis-Lycopene => Lycopene. Reaction R07512. No gene is listed for this step.
(9) From the product of step 2: 15-cis-Phytoene => all-trans-Phytofluene. 15-cis-Phytoene + Acceptor <=> all-trans-Phytofluene + Reduced acceptor (R09692, EC 1.3.99.28, 1.3.99.29, 1.3.99.31). Catalysed by phytoene desaturase: LCK_00788.
(10) all-trans-Phytofluene => all-trans-zeta-Carotene. all-trans-Phytofluene + Acceptor <=> all-trans-zeta-Carotene + Reduced acceptor (R04787, EC 1.3.99.28, 1.3.99.29, 1.3.99.31). Catalysed by phytoene desaturase: LCK_00788.
(11) all-trans-zeta-Carotene => all-trans-Neurosporene. all-trans-zeta-Carotene + Reduced acceptor + Oxygen <=> all-trans-Neurosporene + 2 H2O + Acceptor (R04798, EC 1.3.99.26, 1.3.99.28, 1.3.99.31). Catalysed by phytoene desaturase: LCK_00788.
(12) all-trans-Neurosporene => Lycopene. all-trans-Neurosporene + Reduced acceptor + Oxygen <=> Lycopene + Acceptor + 2 H2O (R04800, EC 1.3.99.26, 1.3.99.31). Catalysed by phytoene desaturase: LCK_00788.

Further reactions:
* Prephytoene diphosphate => 15-cis-Phytoene. Prephytoene diphosphate <=> all-trans-Phytoene + Diphosphate (R07270, EC 2.5.1.32). Catalysed by 15-cis-phytoene synthase: crtM.

Modules complete in this genome:
* Lycopene biosynthesis, geranylgeranyl-PP => lycopene (M00097)
